Zpz_sc00683.1.g00010.1.sm.mkhc targets (part 1 of 2)
Zoysia pacifica, PlantRegMap

Genes with the motif in their promoter (924):
Zpz_sc00275.1.g00190.1.sm.mk, Zpz_sc01829.1.g00140.1.sm.mkhc, Zpz_sc00294.1.g00020.1.am.mk, Zpz_sc04414.1.g00030.1.sm.mkhc, Zpz_sc00462.1.g00180.1.am.mk, Zpz_sc01440.1.g00060.1.am.mk, Zpz_sc00187.1.g00130.1.am.mk, Zpz_sc00266.1.g00230.1.sm.mkhc, Zpz_sc01382.1.g00100.1.sm.mk, Zpz_sc00768.1.g00110.1.am.mk, Zpz_sc00491.1.g00260.1.sm.mkhc, Zpz_sc01081.1.g00140.1.am.mkhc, Zpz_sc00226.1.g00280.1.am.mk, Zpz_sc00707.1.g00150.1.sm.mkhc, Zpz_sc00036.1.g01050.1.am.mk, Zpz_sc01372.1.g00160.1.sm.mkhc, Zpz_sc00292.1.g00390.1.am.mk, Zpz_sc00357.1.g00260.1.am.mk, Zpz_sc00253.1.g00060.1.am.mk, Zpz_sc01041.1.g00120.1.sm.mk, Zpz_sc00791.1.g00170.1.am.mk, Zpz_sc03080.1.g00100.1.am.mk, Zpz_sc00311.1.g00020.1.am.mk, Zpz_sc01305.1.g00120.1.sm.mkhc, Zpz_sc03186.1.g00010.1.am.mk,
Zpz_sc04603.1.g00020.1.am.mk, Zpz_sc00332.1.g00090.1.am.mk, Zpz_sc03355.1.g00070.1.am.mk, Zpz_sc00016.1.g00520.1.sm.mkhc, Zpz_sc03654.1.g00030.1.sm.mk, Zpz_sc00148.1.g00120.1.sm.mkhc, Zpz_sc01657.1.g00010.1.am.mk, Zpz_sc00359.1.g00120.1.am.mk, Zpz_sc00021.1.g00600.1.am.mk, Zpz_sc00719.1.g00180.1.am.mk, Zpz_sc00492.1.g00160.1.sm.mk, Zpz_sc00040.1.g00370.1.sm.mkhc, Zpz_sc01778.1.g00060.1.am.mk, Zpz_sc02202.1.g00040.1.sm.mkhc, Zpz_sc00850.1.g00140.1.am.mk, Zpz_sc00336.1.g00430.1.sm.mk, Zpz_sc00088.1.g00580.1.am.mk, Zpz_sc00861.1.g00050.1.sm.mkhc, Zpz_sc00279.1.g00580.1.sm.mk, Zpz_sc00782.1.g00290.1.sm.mk, Zpz_sc00363.1.g00060.1.sm.mkhc, Zpz_sc02250.1.g00070.1.am.mkhc, Zpz_sc00966.1.g00110.1.am.mk, Zpz_sc01624.1.g00090.1.sm.mk, Zpz_sc01547.1.g00090.1.am.mk,
Zpz_sc01171.1.g00020.1.sm.mkhc, Zpz_sc00166.1.g00410.1.am.mk, Zpz_sc00380.1.g00100.1.am.mk, Zpz_sc03689.1.g00040.1.sm.mkhc, Zpz_sc04047.1.g00020.1.am.mk, Zpz_sc02249.1.g00110.1.am.mk, Zpz_sc00282.1.g00400.1.sm.mkhc, Zpz_sc00527.1.g00410.1.am.mk, Zpz_sc02240.1.g00070.1.sm.mk, Zpz_sc02197.1.g00050.1.am.mk, Zpz_sc01230.1.g00070.1.sm.mk, Zpz_sc00079.1.g00400.1.am.mk, Zpz_sc00421.1.g00110.1.sm.mkhc, Zpz_sc02950.1.g00040.1.am.mk, Zpz_sc00660.1.g00050.1.sm.mk, Zpz_sc01211.1.g00100.1.sm.mk, Zpz_sc00991.1.g00130.1.am.mk, Zpz_sc01446.1.g00040.1.am.mk, Zpz_sc03663.1.g00070.1.am.mk, Zpz_sc00374.1.g00220.1.am.mk, Zpz_sc00022.1.g00320.1.am.mk, Zpz_sc01469.1.g00010.1.am.mk, Zpz_sc00254.1.g00350.1.am.mk, Zpz_sc01663.1.g00040.1.am.mkhc, Zpz_sc00124.1.g00310.1.am.mk,
Zpz_sc01219.1.g00010.1.am.mk, Zpz_sc00360.1.g00100.1.sm.mkhc, Zpz_sc01526.1.g00040.1.am.mk, Zpz_sc00719.1.g00190.1.sm.mk, Zpz_sc00232.1.g00260.1.am.mk, Zpz_sc01999.1.g00110.1.am.mkhc, Zpz_sc01033.1.g00010.1.am.mk, Zpz_sc00541.1.g00120.1.am.mk, Zpz_sc00888.1.g00270.1.am.mk, Zpz_sc01332.1.g00040.1.am.mk, Zpz_sc00092.1.g00340.1.sm.mk, Zpz_sc02083.1.g00080.1.sm.mkhc, Zpz_sc01469.1.g00020.1.sm.mk, Zpz_sc00086.1.g00020.1.am.mk, Zpz_sc00816.1.g00030.1.sm.mk, Zpz_sc00527.1.g00350.1.sm.mkhc, Zpz_sc00672.1.g00080.1.am.mk, Zpz_sc00990.1.g00030.1.am.mk, Zpz_sc00035.1.g00840.1.am.mk, Zpz_sc05753.1.g00010.1.am.mk, Zpz_sc00411.1.g00040.1.am.mk, Zpz_sc02564.1.g00060.1.am.mk, Zpz_sc00461.1.g00190.1.am.mk, Zpz_sc02138.1.g00060.1.sm.mkhc, Zpz_sc03174.1.g00010.1.sm.mk,
Zpz_sc02324.1.g00110.1.am.mkhc, Zpz_sc00103.1.g00550.1.am.mk, Zpz_sc07923.1.g00010.1.am.mk, Zpz_sc01795.1.g00020.1.sm.mk, Zpz_sc04879.1.g00030.1.am.mk, Zpz_sc00196.1.g00280.1.sm.mk, Zpz_sc00016.1.g01000.1.am.mk, Zpz_sc00499.1.g00100.1.sm.mk, Zpz_sc00940.1.g00260.1.am.mk, Zpz_sc01352.1.g00070.1.sm.mk, Zpz_sc00052.1.g00290.1.am.mk, Zpz_sc00363.1.g00080.1.am.mk, Zpz_sc02614.1.g00040.1.sm.mk, Zpz_sc00893.1.g00030.1.am.mk, Zpz_sc04603.1.g00030.1.am.mk, Zpz_sc00587.1.g00150.1.am.mkhc, Zpz_sc00551.1.g00020.1.sm.mk, Zpz_sc00693.1.g00010.1.am.mk, Zpz_sc02593.1.g00060.1.sm.mk, Zpz_sc03277.1.g00070.1.sm.mk, Zpz_sc00086.1.g00490.1.sm.mkhc, Zpz_sc02958.1.g00020.1.sm.mk, Zpz_sc02304.1.g00020.1.am.mk, Zpz_sc00124.1.g00210.1.am.mk, Zpz_sc04671.1.g00030.1.am.mk,
Zpz_sc01096.1.g00010.1.am.mk, Zpz_sc03815.1.g00010.1.am.mk, Zpz_sc00518.1.g00020.1.am.mk, Zpz_sc00231.1.g00210.1.sm.mkhc, Zpz_sc00013.1.g00830.1.sm.mkhc, Zpz_sc00834.1.g00130.1.am.mk, Zpz_sc00470.1.g00020.1.am.mk, Zpz_sc01192.1.g00190.1.sm.mkhc, Zpz_sc00816.1.g00040.1.am.mk, Zpz_sc02466.1.g00060.1.am.mk, Zpz_sc01576.1.g00080.1.sm.mk, Zpz_sc01159.1.g00040.1.sm.mk, Zpz_sc00158.1.g00320.1.am.mk, Zpz_sc00477.1.g00150.1.am.mk, Zpz_sc00160.1.g00460.1.es.mkhc, Zpz_sc00568.1.g00110.1.sm.mkhc, Zpz_sc02086.1.g00070.1.am.mk, Zpz_sc00058.1.g00510.1.sm.mkhc, Zpz_sc00727.1.g00070.1.sm.mk, Zpz_sc01238.1.g00130.1.sm.mk, Zpz_sc02409.1.g00010.1.am.mk, Zpz_sc01047.1.g00160.1.sm.mkhc, Zpz_sc00145.1.g00520.1.am.mk, Zpz_sc00032.1.g00170.1.sm.mkhc, Zpz_sc02481.1.g00050.1.am.mk,
Zpz_sc06151.1.g00020.1.sm.mk, Zpz_sc03723.1.g00030.1.am.mk, Zpz_sc00007.1.g01420.1.sm.mkhc, Zpz_sc00046.1.g00720.1.sm.mkhc, Zpz_sc00096.1.g00400.1.sm.mk, Zpz_sc03223.1.g00050.1.sm.mkhc, Zpz_sc05280.1.g00010.1.sm.mkhc, Zpz_sc00501.1.g00050.1.am.mk, Zpz_sc06296.1.g00010.1.sm.mkhc, Zpz_sc01332.1.g00030.1.am.mk, Zpz_sc00196.1.g00420.1.am.mk, Zpz_sc01260.1.g00190.1.am.mk, Zpz_sc01861.1.g00080.1.am.mk, Zpz_sc03350.1.g00030.1.am.mk, Zpz_sc00040.1.g00200.1.sm.mkhc, Zpz_sc01089.1.g00170.1.sm.mk, Zpz_sc06240.1.g00010.1.am.mk, Zpz_sc00437.1.g00070.1.sm.mk, Zpz_sc01278.1.g00040.1.es.mkhc, Zpz_sc00918.1.g00130.1.sm.mk, Zpz_sc08349.1.g00020.1.sm.mk, Zpz_sc00375.1.g00140.1.sm.mk, Zpz_sc00068.1.g00200.1.am.mkhc, Zpz_sc00145.1.g00050.1.am.mk, Zpz_sc04215.1.g00020.1.sm.mk,
Zpz_sc02133.1.g00140.1.am.mkhc, Zpz_sc01178.1.g00030.1.sm.mk, Zpz_sc01258.1.g00100.1.am.mk, Zpz_sc00947.1.g00060.1.sm.mkhc, Zpz_sc00461.1.g00060.1.sm.mk, Zpz_sc00088.1.g00110.1.am.mk, Zpz_sc06192.1.g00010.1.am.mk, Zpz_sc00589.1.g00160.1.am.mkhc, Zpz_sc00759.1.g00090.1.sm.mkhc, Zpz_sc05618.1.g00010.1.sm.mk, Zpz_sc03689.1.g00060.1.am.mk, Zpz_sc00702.1.g00080.1.am.mk, Zpz_sc00002.1.g01330.1.sm.mkhc, Zpz_sc00013.1.g00850.1.sm.mk, Zpz_sc01569.1.g00030.1.am.mk, Zpz_sc00045.1.g00200.1.sm.mkhc, Zpz_sc00119.1.g00570.1.am.mk, Zpz_sc05882.1.g00010.1.am.mkhc, Zpz_sc00631.1.g00200.1.sm.mkhc, Zpz_sc01439.1.g00110.1.am.mk, Zpz_sc02788.1.g00020.1.sm.mk, Zpz_sc04426.1.g00010.1.am.mk, Zpz_sc03335.1.g00050.1.sm.mk, Zpz_sc00033.1.g00830.1.am.mk, Zpz_sc01446.1.g00050.1.am.mkhc,
Zpz_sc00709.1.g00050.1.am.mk, Zpz_sc02769.1.g00090.1.sm.mk, Zpz_sc00022.1.g00770.1.am.mkhc, Zpz_sc03314.1.g00060.1.sm.mk, Zpz_sc00162.1.g00140.1.am.mk, Zpz_sc01044.1.g00100.1.am.mk, Zpz_sc05676.1.g00020.1.sm.mkhc, Zpz_sc00266.1.g00400.1.am.mk, Zpz_sc01668.1.g00020.1.sm.mkhc, Zpz_sc00286.1.g00010.1.am.mk, Zpz_sc01928.1.g00140.1.sm.mk, Zpz_sc00706.1.g00120.1.sm.mk, Zpz_sc00017.1.g01040.1.am.mk, Zpz_sc01149.1.g00030.1.sm.mkhc, Zpz_sc00020.1.g00780.1.sm.mkhc, Zpz_sc02964.1.g00080.1.sm.mk, Zpz_sc01713.1.g00140.1.am.mk, Zpz_sc00361.1.g00370.1.sm.mkhc, Zpz_sc00462.1.g00040.1.am.mkhc, Zpz_sc00310.1.g00270.1.sm.mk, Zpz_sc01691.1.g00080.1.am.mk, Zpz_sc03354.1.g00040.1.sm.mk, Zpz_sc00236.1.g00010.1.sm.mk, Zpz_sc01292.1.g00070.1.am.mk, Zpz_sc00088.1.g00530.1.sm.mkhc,
Zpz_sc00488.1.g00020.1.am.mk, Zpz_sc00442.1.g00020.1.sm.mk, Zpz_sc02078.1.g00070.1.am.mk, Zpz_sc01861.1.g00070.1.am.mk, Zpz_sc02481.1.g00040.1.am.mk, Zpz_sc01375.1.g00030.1.sm.mkhc, Zpz_sc01921.1.g00010.1.am.mk, Zpz_sc01952.1.g00090.1.am.mk, Zpz_sc01044.1.g00120.1.am.mk, Zpz_sc02641.1.g00010.1.am.mk, Zpz_sc01584.1.g00010.1.am.mk, Zpz_sc00167.1.g00300.1.am.mk, Zpz_sc01937.1.g00040.1.am.mk, Zpz_sc02480.1.g00010.1.sm.mk, Zpz_sc00291.1.g00240.1.sm.mkhc, Zpz_sc00018.1.g00660.1.sm.mk, Zpz_sc00800.1.g00190.1.sm.mk, Zpz_sc01440.1.g00070.1.sm.mk, Zpz_sc01185.1.g00020.1.am.mkhc, Zpz_sc00174.1.g00230.1.sm.mkhc, Zpz_sc00311.1.g00010.1.am.mk, Zpz_sc01596.1.g00210.1.am.mk, Zpz_sc00115.1.g00420.1.am.mkhc, Zpz_sc01594.1.g00030.1.am.mk, Zpz_sc02412.1.g00010.1.am.mk,
Zpz_sc03832.1.g00010.1.am.mk, Zpz_sc00283.1.g00210.1.sm.mkhc, Zpz_sc00127.1.g00690.1.am.mk, Zpz_sc00846.1.g00040.1.sm.mk, Zpz_sc01860.1.g00080.1.am.mk, Zpz_sc01359.1.g00040.1.sm.mk, Zpz_sc03118.1.g00010.1.am.mk, Zpz_sc02244.1.g00100.1.sm.mk, Zpz_sc00856.1.g00110.1.am.mk, Zpz_sc00579.1.g00100.1.am.mk, Zpz_sc03582.1.g00060.1.am.mk, Zpz_sc01405.1.g00020.1.am.mk, Zpz_sc02676.1.g00050.1.sm.mkhc, Zpz_sc04734.1.g00020.1.am.mk, Zpz_sc02756.1.g00030.1.sm.mk, Zpz_sc00371.1.g00300.1.sm.mk, Zpz_sc00919.1.g00220.1.am.mk, Zpz_sc03896.1.g00010.1.sm.mk, Zpz_sc00194.1.g00200.1.sm.mk, Zpz_sc00001.1.g00780.1.sm.mk, Zpz_sc00478.1.g00150.1.am.mk, Zpz_sc00831.1.g00030.1.am.mk, Zpz_sc00374.1.g00310.1.sm.mkhc, Zpz_sc05630.1.g00010.1.sm.mk, Zpz_sc01589.1.g00070.1.am.mk,
Zpz_sc00928.1.g00240.1.am.mk, Zpz_sc03741.1.g00050.1.sm.mkhc, Zpz_sc00034.1.g00440.1.am.mk, Zpz_sc00723.1.g00080.1.sm.mk, Zpz_sc02159.1.g00120.1.am.mk, Zpz_sc01482.1.g00030.1.sm.mkhc, Zpz_sc02686.1.g00040.1.sm.mk, Zpz_sc01761.1.g00020.1.sm.mk, Zpz_sc05768.1.g00020.1.am.mk, Zpz_sc00954.1.g00180.1.am.mk, Zpz_sc01352.1.g00130.1.am.mk, Zpz_sc00406.1.g00420.1.am.mk, Zpz_sc00443.1.g00290.1.sm.mk, Zpz_sc00022.1.g00230.1.am.mk, Zpz_sc00040.1.g00350.1.sm.mk, Zpz_sc02054.1.g00070.1.am.mk, Zpz_sc02611.1.g00010.1.am.mk, Zpz_sc00518.1.g00010.1.am.mk, Zpz_sc03296.1.g00030.1.am.mkhc, Zpz_sc01777.1.g00010.1.am.mk, Zpz_sc00338.1.g00400.1.sm.mk, Zpz_sc01618.1.g00070.1.sm.mkhc, Zpz_sc04686.1.g00050.1.am.mk, Zpz_sc01162.1.g00080.1.sm.mkhc, Zpz_sc00557.1.g00270.1.am.mk,
Zpz_sc04569.1.g00020.1.am.mk, Zpz_sc02236.1.g00050.1.am.mk, Zpz_sc00954.1.g00220.1.sm.mkhc, Zpz_sc01296.1.g00090.1.sm.mk, Zpz_sc03281.1.g00010.1.sm.mk, Zpz_sc01591.1.g00080.1.am.mk, Zpz_sc02686.1.g00050.1.sm.mkhc, Zpz_sc04334.1.g00020.1.sm.mk, Zpz_sc00238.1.g00290.1.sm.mkhc, Zpz_sc02618.1.g00060.1.sm.mkhc, Zpz_sc02914.1.g00020.1.am.mk, Zpz_sc00298.1.g00410.1.am.mk, Zpz_sc00171.1.g00550.1.am.mk, Zpz_sc00906.1.g00020.1.sm.mk, Zpz_sc00632.1.g00120.1.sm.mkhc, Zpz_sc01078.1.g00230.1.sm.mk, Zpz_sc00033.1.g00060.1.am.mk, Zpz_sc04913.1.g00010.1.am.mk, Zpz_sc01144.1.g00140.1.sm.mk, Zpz_sc00395.1.g00360.1.am.mk, Zpz_sc01880.1.g00090.1.sm.mk, Zpz_sc00276.1.g00070.1.am.mk, Zpz_sc03432.1.g00040.1.am.mk, Zpz_sc00452.1.g00140.1.sm.mk, Zpz_sc00142.1.g00510.1.sm.mk,
Zpz_sc01463.1.g00160.1.am.mk, Zpz_sc03824.1.g00010.1.am.mk, Zpz_sc01305.1.g00130.1.sm.mkhc, Zpz_sc00063.1.g00340.1.sm.mk, Zpz_sc01395.1.g00040.1.sm.mk, Zpz_sc00452.1.g00150.1.am.mk, Zpz_sc00856.1.g00310.1.sm.mk, Zpz_sc01527.1.g00070.1.sm.mkhc, Zpz_sc01147.1.g00190.1.am.mk, Zpz_sc00152.1.g00080.1.sm.mk, Zpz_sc01587.1.g00070.1.am.mk, Zpz_sc00801.1.g00170.1.sm.mkhc, Zpz_sc02760.1.g00040.1.sm.mk, Zpz_sc02621.1.g00060.1.am.mk, Zpz_sc06342.1.g00010.1.am.mk, Zpz_sc03885.1.g00040.1.sm.mkhc, Zpz_sc02765.1.g00050.1.am.mk, Zpz_sc02453.1.g00050.1.sm.mk, Zpz_sc03223.1.g00060.1.am.mk, Zpz_sc00422.1.g00340.1.sm.mk, Zpz_sc01197.1.g00130.1.am.mk, Zpz_sc01380.1.g00040.1.sm.mkhc, Zpz_sc00036.1.g00100.1.sm.mkhc, Zpz_sc00031.1.g01190.1.sm.mk, Zpz_sc00005.1.g00060.1.am.mk,
Zpz_sc05449.1.g00020.1.am.mk, Zpz_sc03438.1.g00050.1.am.mk, Zpz_sc05410.1.g00010.1.am.mk, Zpz_sc00700.1.g00040.1.am.mk, Zpz_sc00917.1.g00190.1.am.mk, Zpz_sc00391.1.g00140.1.am.mk, Zpz_sc00062.1.g00620.1.sm.mk, Zpz_sc02136.1.g00040.1.am.mk, Zpz_sc04341.1.g00010.1.am.mk, Zpz_sc01668.1.g00010.1.am.mk, Zpz_sc03564.1.g00030.1.sm.mkhc, Zpz_sc00588.1.g00260.1.sm.mk, Zpz_sc00295.1.g00220.1.am.mk, Zpz_sc00385.1.g00210.1.sm.mk, Zpz_sc00407.1.g00210.1.sm.mk, Zpz_sc03166.1.g00010.1.am.mk, Zpz_sc00268.1.g00230.1.am.mkhc, Zpz_sc00092.1.g00390.1.am.mkhc, Zpz_sc03425.1.g00060.1.am.mk, Zpz_sc00120.1.g00400.1.sm.mk, Zpz_sc00565.1.g00420.1.sm.mk, Zpz_sc00782.1.g00060.1.sm.mkhc, Zpz_sc00794.1.g00140.1.sm.mk, Zpz_sc01618.1.g00060.1.am.mk, Zpz_sc00679.1.g00140.1.am.mk,
Zpz_sc01161.1.g00070.1.sm.mk, Zpz_sc04198.1.g00010.1.am.mk, Zpz_sc00531.1.g00050.1.sm.mk, Zpz_sc03094.1.g00020.1.am.mk, Zpz_sc01364.1.g00090.1.am.mk, Zpz_sc03794.1.g00020.1.sm.mkhc, Zpz_sc00206.1.g00160.1.am.mk, Zpz_sc03927.1.g00020.1.am.mk, Zpz_sc02058.1.g00020.1.sm.mk, Zpz_sc00021.1.g00410.1.am.mk, Zpz_sc00533.1.g00380.1.sm.mk, Zpz_sc02801.1.g00040.1.sm.mkhc, Zpz_sc03187.1.g00010.1.sm.mkhc, Zpz_sc02060.1.g00020.1.am.mk, Zpz_sc00991.1.g00110.1.am.mk, Zpz_sc00129.1.g00120.1.sm.mk, Zpz_sc01296.1.g00100.1.sm.mkhc, Zpz_sc04785.1.g00010.1.sm.mkhc, Zpz_sc02067.1.g00100.1.am.mk, Zpz_sc03836.1.g00030.1.am.mk, Zpz_sc01260.1.g00210.1.am.mk, Zpz_sc00232.1.g00130.1.am.mk, Zpz_sc02822.1.g00040.1.sm.mkhc, Zpz_sc01989.1.g00070.1.am.mk, Zpz_sc00088.1.g00090.1.am.mk,
Zpz_sc00339.1.g00220.1.sm.mkhc, Zpz_sc01137.1.g00050.1.am.mk, Zpz_sc01235.1.g00170.1.am.mkhc, Zpz_sc00377.1.g00210.1.sm.mkhc, Zpz_sc00584.1.g00020.1.am.mk, Zpz_sc00022.1.g00540.1.am.mkhc, Zpz_sc00592.1.g00260.1.sm.mk, Zpz_sc00099.1.g00050.1.am.mk, Zpz_sc00143.1.g00180.1.am.mk, Zpz_sc04234.1.g00030.1.am.mk, Zpz_sc00034.1.g00130.1.sm.mk, Zpz_sc01359.1.g00050.1.am.mk, Zpz_sc03199.1.g00050.1.sm.mk, Zpz_sc01896.1.g00080.1.am.mk, Zpz_sc01413.1.g00120.1.sm.mkhc, Zpz_sc00908.1.g00060.1.am.mkhc, Zpz_sc00008.1.g00990.1.am.mk, Zpz_sc01942.1.g00140.1.sm.mkhc, Zpz_sc00644.1.g00150.1.sm.mk, Zpz_sc02331.1.g00060.1.sm.mk, Zpz_sc01413.1.g00110.1.am.mk, Zpz_sc01171.1.g00120.1.am.mk, Zpz_sc02459.1.g00040.1.am.mk, Zpz_sc00667.1.g00160.1.am.mk, Zpz_sc00224.1.g00100.1.am.mk,
Zpz_sc01893.1.g00060.1.am.mk, Zpz_sc01978.1.g00090.1.sm.mk, Zpz_sc00113.1.g00530.1.am.mk, Zpz_sc00197.1.g00300.1.sm.mkhc, Zpz_sc00523.1.g00200.1.sm.mk, Zpz_sc02278.1.g00040.1.sm.mkhc, Zpz_sc05488.1.g00020.1.am.mk, Zpz_sc00545.1.g00090.1.sm.mk, Zpz_sc01779.1.g00040.1.sm.mkhc, Zpz_sc01871.1.g00090.1.am.mk, Zpz_sc03183.1.g00030.1.am.mk, Zpz_sc00040.1.g00090.1.am.mk, Zpz_sc00154.1.g00010.1.am.mk, Zpz_sc00022.1.g00740.1.sm.mkhc, Zpz_sc01761.1.g00030.1.sm.mk, Zpz_sc02331.1.g00070.1.sm.mkhc, Zpz_sc01633.1.g00030.1.am.mk, Zpz_sc00357.1.g00270.1.sm.mkhc, Zpz_sc00206.1.g00480.1.sm.mkhc, Zpz_sc00989.1.g00090.1.sm.mkhc, Zpz_sc00001.1.g00770.1.sm.mk, Zpz_sc02717.1.g00020.1.sm.mkhc, Zpz_sc01689.1.g00160.1.sm.mkhc, Zpz_sc01558.1.g00050.1.am.mk, Zpz_sc00604.1.g00050.1.am.mk,
Zpz_sc03488.1.g00070.1.am.mk, Zpz_sc00673.1.g00120.1.am.mk, Zpz_sc00479.1.g00040.1.am.mk, Zpz_sc00004.1.g00470.1.am.mk, Zpz_sc08715.1.g00010.1.sm.mk, Zpz_sc03056.1.g00070.1.am.mk, Zpz_sc01706.1.g00120.1.sm.mkhc, Zpz_sc00008.1.g00480.1.am.mk, Zpz_sc00079.1.g00380.1.am.mk, Zpz_sc00931.1.g00240.1.sm.mk, Zpz_sc02365.1.g00040.1.am.mk, Zpz_sc00169.1.g00610.1.sm.mkhc, Zpz_sc01526.1.g00120.1.sm.mk, Zpz_sc00143.1.g00300.1.sm.mk, Zpz_sc01142.1.g00170.1.sm.mkhc, Zpz_sc04903.1.g00050.1.am.mk, Zpz_sc00110.1.g00170.1.am.mk, Zpz_sc00284.1.g00250.1.sm.mkhc, Zpz_sc02377.1.g00020.1.am.mk, Zpz_sc00633.1.g00110.1.am.mk, Zpz_sc04242.1.g00050.1.sm.mkhc, Zpz_sc00027.1.g00160.1.sm.mkhc, Zpz_sc02124.1.g00110.1.sm.mk, Zpz_sc00392.1.g00110.1.sm.mkhc, Zpz_sc01022.1.g00070.1.am.mk
